Organism: Homo sapiens
Evidence: text mining, prediction, high-throughput screens or automatic expansion of pathway diagrams; not curated as such by hand

Text-mined or predicted regulation:
- Transcription factors without a cited paper, each regulates transcription of [this gene product]: CEBPA, ESR1, FOXA1, GATA2, HNF4A, PRDM14, RUNX1, SOX2, TAL1, TFAP2C, TP53 [PAZAR, DoRothEA confidence D]; CTCF [ENCODE-proximal, PAZAR, DoRothEA confidence D]; EGR1 [HOCOMOCO, PAZAR, DoRothEA confidence C]; EOMES, HOXB13, NANOG, POU5F1, TWIST1 [ReMap, DoRothEA confidence D]; RAD21 [ENCODE-proximal]

Target: LRRC4C
Identifier: Q9HCJ2
Protein name: Leucine-rich repeat-containing protein 4C